Propanoate metabolism in Candidatus Coxiella mudrowiae
Subsystem of KBase model GCF_001077715.1, a genome-scale metabolic model of Candidatus Coxiella mudrowiae. It holds 4 reactions and 3 genes.
The model file names no subsystems; reactions are grouped by the subsystem or pathway that their identifiers have in BiGG, VMH, KEGG or MetaCyc, so a group may be only a fragment of its pathway.

1. ATP:propanoate adenylyltransferase, EC 6.2.1.1, 6.2.1.17
   PPi + Propionyladenylate -> ATP + Propionate  (cytosol)
   Genes: CleRt_RS08425 and CleRt_RS08435 and CleRt_RS08430

2. Propanoate:CoA ligase (ADP-forming), EC 6.2.1.13
   ATP + CoA + Propionate <-> ADP + Phosphate + Propionyl-CoA  (cytosol)
   Genes: CleRt_RS08425 and CleRt_RS08435 and CleRt_RS08430

3. Propionyladenylate:CoA propionyltransferase, EC 6.2.1.1, 6.2.1.17
   CoA + Propionyladenylate -> AMP + H+ + Propionyl-CoA  (cytosol)
   Genes: CleRt_RS08430 and CleRt_RS08435 and CleRt_RS08425

4. Acetoacetyl-CoA:acetate CoA-transferase, EC 2.8.3.-, 2.8.3.8
   Acetate + Acetoacetyl-CoA -> Acetyl-CoA + Acetoacetate  (cytosol)

Genes: CleRt_RS08425, CleRt_RS08435, CleRt_RS08430